Protein modification > phosphorylation > TKL protein kinase superfamily > protein kinase (CrlRLK1)
Setaria italica, MapMan bin assignment (PLAZA 5.0)

Identifier: 18.4.1.16
Parent bin: Protein modification > phosphorylation > TKL protein kinase superfamily

Genes assigned to this bin (17):
Seita.4G015500, Seita.7G012000, Seita.9G084100, Seita.5G110400, Seita.7G272000, Seita.3G289000, Seita.9G447800, Seita.3G293600, Seita.9G559900, Seita.9G381900, Seita.2G030500, Seita.5G059700, Seita.3G041700, Seita.3G288700, Seita.9G414400, Seita.3G289100, Seita.7G240600
